L-valine biosynthesis in Aeromonas sobria

Class: Amino-acid biosynthesis. Proteins placed by automatic annotation (unreviewed entries).

Sub-pathway: L-valine from pyruvate
Step 1 of 4: acetolactate synthase (EC 2.2.1.6). Genes: CJP16_04275 (A0A1S2D6X6), ilvB (CJP16_04270, A0A2N3J560), CJP16_01360 (A0A2N3J8B4)
  2 pyruvate + H(+) = (2S)-2-acetolactate + CO2 [RHEA:25249]
Step 2 of 4: ketol-acid reductoisomerase (NADP(+)) (EC 1.1.1.86); ketol-acid reductoisomerase [NAD(P)(+)] (EC 1.1.1.383). Genes: ilvC (CJP16_00965, A0A2N3J8U4)
  (2R)-2,3-dihydroxy-3-methylbutanoate + NADP(+) = (2S)-2-acetolactate + NADPH + H(+) [RHEA:22068]
  (2R,3R)-2,3-dihydroxy-3-methylpentanoate + NADP(+) = (S)-2-ethyl-2-hydroxy-3-oxobutanoate + NADPH + H(+) [RHEA:13493]
Step 3 of 4: dihydroxy-acid dehydratase (EC 4.2.1.9). Genes: ilvD (CJP16_01375, A0A2N3J890)
  (2R,3R)-2,3-dihydroxy-3-methylpentanoate = (S)-3-methyl-2-oxopentanoate + H2O [RHEA:27694]
  (2R)-2,3-dihydroxy-3-methylbutanoate = 3-methyl-2-oxobutanoate + H2O [RHEA:24809]
Step 4 of 4: branched-chain-amino-acid transaminase (EC 2.6.1.42). Genes: ilvE (CJP16_01370, A0A2N3J882)
  L-valine + 2-oxoglutarate = 3-methyl-2-oxobutanoate + L-glutamate [RHEA:24813]
  L-leucine + 2-oxoglutarate = 4-methyl-2-oxopentanoate + L-glutamate [RHEA:18321]
  L-isoleucine + 2-oxoglutarate = (S)-3-methyl-2-oxopentanoate + L-glutamate [RHEA:24801]
